Organism: Zea mays Il14H
Source: MaizeGDB_E2P2_Il14H E2P2 pathway table (computationally predicted pathway/genome database)

Steps:
1. L-glutamine + 2-oxoglutarate + NADH + H+ => 2 L-glutamate + NAD+ (EC 1.4.1.14)
   enzyme: glutamate synthase (NADH), encoded by Zm00028ab040120, Zm00028ab061990, Zm00028ab063700, Zm00028ab097500, Zm00028ab160380, Zm00028ab171020, Zm00028ab185060, Zm00028ab231990, Zm00028ab302960, Zm00028ab370150

Genes (10): Zm00028ab040120, Zm00028ab061990, Zm00028ab063700, Zm00028ab097500, Zm00028ab160380, Zm00028ab171020, Zm00028ab185060, Zm00028ab231990, Zm00028ab302960, Zm00028ab370150

This is the pathway L-glutamate biosynthesis IV

Identifier: GLUGLNSYN-PWY
Synonyms: L-glutamate biosynthesis from L-glutamine
Pathway class: L-glutamate Biosynthesis
Part of: ammonia assimilation cycle I
Linked pathways: L-glutamine -> L-glutamine biosynthesis I
Evidence in the reference record: author statement, computational

Summary (from the reference record of this pathway):
Glutamate synthase (glutamine-oxoglutarate aminotransferase, GOGAT) is an important enzyme involved in ammonia (nitrogen) assimilation. Arabidopsis, like many other plants, has both NADH-dependent and Ferredoxin-dependent GOGAT (Fd-GOGAT). The ferredoxin-dependent GOGAT is the predominant form found in Arabidopsis (glutamate biosynthesis V).
